Organism: Aminobacterium colombiense DSM 12261, genome GCF_000025885.1 (Synergistota); 3 of 10 orthologous groups of one pathway present.

- ThrA, Homoserine dehydrogenase (COG0460; EC 1.1.1.3): AMICO_RS01415 (WP_013047698.1, 347 aa), AMICO_RS02475 (WP_013047896.1, 342 aa), AMICO_RS02605 (WP_013047922.1, 343 aa), AMICO_RS08375 (WP_013049020.1, 363 aa)
- MetC, Cystathionine gamma-synthase (COG0626; EC 2.5.1.48): AMICO_RS02335 (WP_013047868.1, 392 aa)
- MetK, S-adenosylmethionine synthetase (COG0192; EC 2.5.1.6): AMICO_RS00705 (WP_013047560.1, 402 aa)
Not found in this genome: MetA (COG1897), MET2 (COG2021), MET17 (COG2873), MetE (COG0620), MetH1 (COG0646), MetH2 (COG1410), MetK2 (COG1812)

Pathway or system: Methionine biosynthesis.
